Organism: Oceanospirillum multiglobuliferum. Proteins placed by automatic annotation (unreviewed entries).

Sub-pathway: XMP from IMP
Step 1 of 1: IMP dehydrogenase (EC 1.1.1.205). Genes: guaB (BTE48_04220, A0A1T4M9C3)
  IMP + NAD(+) + H2O = XMP + NADH + H(+) [RHEA:11708]

Pathway: XMP biosynthesis via de novo pathway (purine metabolism) in Oceanospirillum multiglobuliferum.
